A KEGG organism pathway
Organism: Gordonibacter pamelaeae (Prokaryotes > Bacteria > Actinomycetota > Gordonibacter)
Projected from a reference pathway through KEGG orthologs, so not all of it need apply to this organism.

Genes
GPA_26660: Molecular chaperone, HSP90 family [K04079]
GPA_T_35930: GPA_T_35930 [K14230]
GPA_T_35950: GPA_T_35950 [K14230]
GPA_T_36000: GPA_T_36000 [K14230]
GPA_13820: chaperone protein DnaK [K04043]
GPA_15860: chaperonin GroL [K04077; EC 5.6.1.7]

This pathway is Integrated stress response (ISR) signaling pathway - Gordonibacter pamelaeae.
KEGG pathway gpa04156
Class: Cellular Processes > Cell growth and death
